# Mismatch repair - Tepidiforma flava
KEGG pathway tfla03430
Organism: Tepidiforma flava (Prokaryotes > Bacteria > Chloroflexota > Tepidiforma)
Projected from a reference pathway through KEGG orthologs, so not all of it need apply to this organism.
Class: Genetic Information Processing > Replication and repair

DNA mismatch repair (MMR) is a highly conserved biological pathway that plays a key role in maintaining genomic stability. MMR corrects DNA mismatches generated during DNA replication, thereby preventing mutations from becoming permanent in dividing cells. MMR also suppresses homologous recombination and was recently shown to play a role in DNA damage signaling. Defects in MMR are associated with genome-wide instability, predisposition to certain types of cancer including HNPCC, resistance to certain chemotherapeutic agents, and abnormalities in meiosis and sterility in mammalian systems. The Escherichia coli MMR pathway has been extensively studied and is well characterized. In E. coli, the mismatch-activated MutS-MutL-ATP complex licenses MutH to incise the nearest unmethylated GATC sequence. UvrD and an exonuclease generate a gap. This gap is filled by pol III and DNA ligase. The GATC sites are then methylated by Dam. Several human MMR proteins have been identified based on their homology to E. coli MMR proteins. These include human homologs of MutS and MutL. Although E. coli MutS and MutL proteins are homodimers, human MutS and MutL homologs are heterodimers. The role of hemimethylated dGATC sites as a signal for strand discrimination is not conserved from E. coli to human. Human MMR is presumed to be nick-directed in vivo, and is thought to discriminate daughter and template strands using a strand-specific nick.

## Genes
  ligA (O0235_02980): NAD-dependent DNA ligase LigA [K01972; EC 6.5.1.2]
  dnaE (O0235_07025): DNA polymerase III subunit alpha [K02337; EC 2.7.7.7]
  dnaN (O0235_06720): DNA polymerase III subunit beta [K02338; EC 2.7.7.7]
  O0235_04685: hypothetical protein [K02340; EC 2.7.7.7]
  O0235_13495: exonuclease domain-containing protein [K02342; EC 2.7.7.7]
  dnaX (O0235_14665): DNA polymerase III subunit gamma/tau [K02343; EC 2.7.7.7]
  mutS (O0235_14775): DNA mismatch repair protein MutS [K03555]
  mutL (O0235_14770): DNA mismatch repair protein MutL [K03572]
  xseB (O0235_01830): exodeoxyribonuclease VII small subunit [K03602; EC 3.1.11.6]
  O0235_13095: UvrD-helicase domain-containing protein [K03657; EC 5.6.2.4]
  O0235_06445: Dam family site-specific DNA-(adenine-N6)-methyltransferase [K06223; EC 2.1.1.72]
  O0235_12610: endonuclease MutS2 [K07456]
